Vitamins and Cofactor Biosynthesis in Altererythrobacter namhicola JCM 16345
Subsystem of EMBL GEMs Altererythrobacter namhicola JCM 16345, a genome-scale metabolic model of Altererythrobacter namhicola JCM 16345. It holds 6 reactions and 4 genes.
The model file names no subsystems; reactions are grouped by the subsystem or pathway that their identifiers have in BiGG, VMH, KEGG or MetaCyc, so a group may be only a fragment of its pathway.

1. Oxygen Independent coproporphyrinogen-III oxidase (CPPPGOAN2)
   2 S-Adenosyl-L-methionine + Coproporphyrinogen III + 2 Nicotinamide adenine dinucleotide phosphate - reduced + 2 Ferredoxin (oxidized form 4:2) → 2 CO2 + 2 5'-Deoxyadenosine + 2 H+ + 2 L-Methionine + 2 Nicotinamide adenine dinucleotide phosphate + Protoporphyrinogen IX + 2 Ferredoxin (reduced form 4:2)  (cytosol)
   Genes: WP_067787722.1

2. Hydroxymethylpyrimidine kinase (CTP) (HMPK2)
   4-Amino-5-hydroxymethyl-2-methylpyrimidine + CTP → 4-Amino-2-methyl-5-phosphomethylpyrimidine + CDP + H+  (cytosol)
   Genes: WP_083989540.1

3. Hydroxymethylpyrimidine kinase (UTP) (HMPK3)
   4-Amino-5-hydroxymethyl-2-methylpyrimidine + UTP → 4-Amino-2-methyl-5-phosphomethylpyrimidine + H+ + UDP  (cytosol)
   Genes: WP_083989540.1

4. Hydroxymethylpyrimidine kinase (GTP) (HMPK4)
   4-Amino-5-hydroxymethyl-2-methylpyrimidine + GTP → 4-Amino-2-methyl-5-phosphomethylpyrimidine + GDP + H+  (cytosol)
   Genes: WP_083989540.1

5. 5,10-methylenetetrahydrofolate reductase (FADH2) (MTHFR), EC 1.7.99.5
   Flavin adenine dinucleotide reduced + H+ + 5,10-Methylenetetrahydrofolate → 5-Methyltetrahydrofolate + Flavin adenine dinucleotide oxidized  (cytosol)
   Genes: WP_067784640.1

6. Phosphopantothenate-cysteine ligase (PPNCL), EC 6.3.2.5
   D-4'-Phosphopantothenate + CTP + L-Cysteine → N-((R)-4-Phosphopantothenoyl)-L-cysteine + CDP + H+ + Phosphate  (cytosol)
   Genes: WP_067789551.1